One subsystem of EMBL GEMs Butyrivibrio hungatei NK4A153, a genome-scale metabolic model of Butyrivibrio hungatei NK4A153: 25 reactions and 15 genes.
The model file names no subsystems; reactions are grouped by the subsystem or pathway that their identifiers have in BiGG, VMH, KEGG or MetaCyc, so a group may be only a fragment of its pathway.

1. Calcium / sodium antiporter (1:1)
   Calcium [cytosol] + Sodium [periplasm] ⇌ Sodium [cytosol] + Calcium [periplasm]

2. Chloride transport out via proton antiport (2:1) (periplasm)
   H+ [cytosol] + 2 Chloride [periplasm] → 2 Chloride [cytosol] + H+ [periplasm]

3. FMNH2-dependent monooxygenase, EC 1.14.14.5
   Reduced FMN + Isethionic acid + O2 → FMN + Glycolaldehyde + H+ + H2O + Sulfite  (cytosol)

4. Potassium transport in via proton symport (periplasm)
   H+ [periplasm] + Potassium [periplasm] → H+ [cytosol] + Potassium [cytosol]
   Genes: WP_026656859.1

5. Magnesium (Mg+2) ABC transporter (ubtake, periplasm), EC 3.6.3.2
   ATP [cytosol] + H2O [cytosol] + Magnesium [periplasm] → ADP [cytosol] + H+ [cytosol] + Magnesium [cytosol] + Phosphate [cytosol]
   Genes: WP_026656169.1

6. Ammonia reversible transport (periplasm)
   Ammonium [periplasm] ⇌ Ammonium [cytosol]
   Genes: none (spontaneous)

7. Sulfate transport in via proton symport (periplasm to cytoplasm)
   H+ [periplasm] + Sulfate [periplasm] → H+ [cytosol] + Sulfate [cytosol]
   Genes: WP_027208812.1

8. Cadmium (Cd+2) transport out via proton antiport (periplasm)
   Cadmium [cytosol] + H+ [periplasm] → H+ [cytosol] + Cadmium [periplasm]
   Genes: WP_027208294.1 or WP_027209028.1

9. Cadmium (+2) transport in via permease (no H+)
   Cadmium [periplasm] → Cadmium [cytosol]
   Genes: WP_027208590.1

10. Cobalt (Co+2) transport out via proton antiport (periplasm)
   Co2+ [cytosol] + H+ [periplasm] → H+ [cytosol] + Co2+ [periplasm]
   Genes: WP_027208294.1 or WP_027209028.1

11. Cobalt transport in via permease (no H+)
   Co2+ [periplasm] → Co2+ [cytosol]
   Genes: WP_027208590.1

12. Copper (Cu+2) ABC transporter (periplasm), EC 3.6.3.4
   ATP [cytosol] + Cu2+ [cytosol] + H2O [cytosol] → ADP [cytosol] + H+ [cytosol] + Phosphate [cytosol] + Cu2+ [periplasm]
   Genes: WP_027208358.1

13. Copper transport in via permease (no H+)
   Cu2+ [periplasm] → Cu2+ [cytosol]
   Genes: WP_027208590.1

14. Iron (II) transport via ABC system (periplasm)
   ATP [cytosol] + H2O [cytosol] + Fe2+ [periplasm] → ADP [cytosol] + Fe2+ [cytosol] + H+ [cytosol] + Phosphate [cytosol]
   Genes: WP_026656809.1

15. Iron (Fe+2) transport out via proton antiport (periplasm)
   Fe2+ [cytosol] + H+ [periplasm] → H+ [cytosol] + Fe2+ [periplasm]
   Genes: WP_027208294.1

16. Iron (+2) transport in via permease (no H+)
   Fe2+ [periplasm] → Fe2+ [cytosol]
   Genes: WP_027208590.1

17. Manganese (Mn+2) transport out via proton antiport (periplasm)
   Mn2+ [cytosol] + H+ [periplasm] → H+ [cytosol] + Mn2+ [periplasm]
   Genes: WP_027208294.1 or WP_027209028.1

18. Manganese transport in via permease (no H+)
   Mn2+ [periplasm] → Mn2+ [cytosol]
   Genes: WP_027208590.1

19. Manganese Mn2 transport via ABC system periplasm, EC 3.6.3.35
   ATP [cytosol] + H2O [cytosol] + Mn2+ [periplasm] → ADP [cytosol] + H+ [cytosol] + Mn2+ [cytosol] + Phosphate [cytosol]
   Genes: WP_026656476.1 and WP_027208951.1 and WP_027208952.1

20. Nickle (Ni+2) transport out via proton antiport (periplasm)
   Nickel [cytosol] + H+ [periplasm] → H+ [cytosol] + Nickel [periplasm]
   Genes: WP_027208294.1 or WP_027209028.1

21. Nickel transport via ABC system (uptake, periplasm), EC 3.6.3.24
   ATP [cytosol] + H2O [cytosol] + Nickel [periplasm] → ADP [cytosol] + H+ [cytosol] + Nickel [cytosol] + Phosphate [cytosol]
   Genes: WP_026667172.1 and WP_026667173.1 and WP_026667174.1

22. Zinc (Zn+2) ABC transporter, efflux (periplasm), EC 3.6.3.5
   ATP [cytosol] + H2O [cytosol] + Zinc [cytosol] → ADP [cytosol] + H+ [cytosol] + Phosphate [cytosol] + Zinc [periplasm]
   Genes: WP_027208335.1

23. Zinc transport in via permease (no H+)
   Zinc [periplasm] → Zinc [cytosol]
   Genes: WP_027208590.1

24. Zinc (Zn+2) transport out via proton antiport (periplasm)
   Zinc [cytosol] + H+ [periplasm] → H+ [cytosol] + Zinc [periplasm]
   Genes: WP_027208294.1 or WP_027209028.1

25. Zinc (Zn+2) transport via ABC system (periplasm), EC 3.6.3.5
   ATP [cytosol] + H2O [cytosol] + Zinc [periplasm] → ADP [cytosol] + H+ [cytosol] + Phosphate [cytosol] + Zinc [cytosol]
   Genes: WP_026656476.1 and WP_027208951.1 and WP_027208952.1

Genes: WP_027208294.1, WP_027209028.1, WP_027208590.1, WP_027208358.1, WP_026656809.1, WP_026656859.1, WP_026656169.1, WP_026656476.1, WP_027208951.1, WP_027208952.1, WP_026667172.1, WP_026667173.1, WP_026667174.1, WP_027208812.1, WP_027208335.1

Subsystem: Inorganic Ion Transport and Metabolism